Glycogen biosynthesis in Sphingomonas dokdonensis

Class: Glycan biosynthesis. Proteins placed by automatic annotation (unreviewed entries).

Member: glucose-1-phosphate adenylyltransferase (EC 2.7.7.27). Genes: glgC (SPDO_07650, A0A245ZVV1)
  alpha-D-glucose 1-phosphate + ATP + H(+) = ADP-alpha-D-glucose + diphosphate [RHEA:12120]
Member: starch synthase (EC 2.4.1.21). Genes: glgA1 (SPDO_07660, A0A245ZVV3)
  [(1->4)-alpha-D-glucosyl](n) + ADP-alpha-D-glucose = [(1->4)-alpha-D-glucosyl](n+1) + ADP + H(+) [RHEA:18189]
Other members. Genes: glgB (SPDO_07640, A0A245ZVV5)
